Reactions with no subsystem in unclassified Veillonellaceae (metagenomic species pangenome msp_1065) (part 1 of 2)
Subsystem of Gut microbiome atlas model msp_1065, a genome-scale metabolic model of unclassified Veillonellaceae (metagenomic species pangenome msp_1065). It holds 424 reactions.

reaction | equation | compartment | EC | gene rule | PMID
Raffinose:raffinose alpha-D-galactosyltransferase | 2 Melitose <-> Sucrose + 1F-alpha-D-Galactosylraffinose | cytosol | 2.4.1.166 | - | -
CoA:NAD+ oxidoreductase | NADH + H+ + CoA-disulfide -> NAD + 2 CoA | cytosol | 1.8.1.14 | - | -
Triphosphate phosphohydrolase | Phosphate + PPi -> H2O + Triphosphate | cytosol | 3.6.1.25, 3.6.1.1 | - | -
ATP:polyphosphate phosphotransferase | ADP + H+ + Triphosphate -> ATP + PPi | cytosol | 2.7.4.1 | - | -
adenylate kinase (Inorganic triphosphate) | AMP + H+ + Triphosphate <-> ADP + PPi | cytosol | 2.7.4.3 | - | -
Adenosine 3',5'-bisphosphate 3'(2')-phosphohydrolase | H2O + Adenosine 3-5-bisphosphate -> Phosphate + AMP + H+ | cytosol | 3.1.3.7 | - | -
S-Adenosyl-L-homocysteine aminohydrolase | NH3 + S-Inosyl-L-homocysteine -> H2O + S-Adenosyl-homocysteine + H+ | cytosol | 3.5.4.28 | - | -
S-Adenosyl-L-methionine:uroporphyrin-III C-methyltransferase | 2 S-Adenosyl-L-methionine + 2 H+ + Uroporphyrin III <-> 2 S-Adenosyl-homocysteine + Sirohydrochlorin | cytosol | 2.1.1.107 | - | -
S-adenosyl-L-methionine:cobalt-factor-II C20-methyltransferase | S-Adenosyl-L-methionine + Cobalt-precorrin 2 <-> S-Adenosyl-homocysteine + H+ + Cobalt-precorrin 3 | cytosol | 2.1.1.151 | - | -
precorrin-6Y C5,15-methyltransferase (decarboxylating) | 2 S-Adenosyl-L-methionine + Cobalt-precorrin 6B <-> CO2 + 2 S-Adenosyl-homocysteine + H+ + Cobalt-precorrin 8 | cytosol | 2.1.1.132 | - | -
uroporphyrinogen methyltransferase | 2 S-Adenosyl-L-methionine + UroporphyrinogenIII <-> 2 S-Adenosyl-homocysteine + 4 H+ + Sirohydrochlorin | cytosol | 2.1.1.107 | - | -
sirohydrochlorin ferrochelatase | Fe2+ + Sirohydrochlorin <-> 2 H+ + Siroheme | cytosol | - | - | -
Biomass_Bacteria | 54.613 H2O + 59.98 ATP + 0.001787 NAD + 4.5e-05 NADH + 0.000335 NADPH + 0.000112 NADP + 0.000168 CoA + 0.01128 NH3 + 0.000223 FAD + 0.000223 Pyridoxal phosphate + 0.000223 S-Adenosyl-L-methionine + 0.000279 Acetyl-CoA + 0.2557 L-Glutamate + 0.000223 Heme + 0.003008 Mn2+ + 0.5953 Glycine + 0.003008 Zn2+ + 0.4991 L-Alanine + 0.2091 GTP + 0.3334 L-Lysine + 0.2342 L-Aspartate + 0.000223 GSH + 0.00376 Sulfate + 0.2874 L-Arginine + 0.1298 CTP + 0.2557 L-Glutamine + 0.2097 L-Serine + 0.000223 TPP + 0.003008 Cu2+ + 0.1493 L-Methionine + 0.1401 UTP + 0.004512 Ca2+ + 0.05523 L-Tryptophan + 0.18 L-Phenylalanine + 0.134 L-Tyrosine + 3.1e-05 Malonyl-CoA + 9.8e-05 Succinyl-CoA + 0.08899 L-Cysteine + 0.000223 Tetrahydrofolate + 0.004512 Cl- + 0.4378 L-Leucine + 0.02481 dATP + 0.03327 Putrescine + 0.0921 L-Histidine + 0.000223 5-10-Methylenetetrahydrofolate + 0.2148 L-Proline + 0.2342 L-Asparagine + 0.003008 Co2+ + 0.4119 L-Valine + 0.2465 L-Threonine + 0.000223 10-Formyltetrahydrofolate + 0.000223 Chorismate + 0.000223 Riboflavin + 0.02561 dGTP + 0.007519 Mg + 0.006744 Spermidine + 0.2823 L-Isoleucine + 0.000223 5-Methyltetrahydrofolate + 0.02561 dCTP + 0.02481 TTP + 0.000223 Siroheme + 5.5e-05 Bactoprenyl diphosphate + 0.006767 Fe2+ + 0.006767 fe3 + 0.001345 two linked disacharide tripeptide murein units (uncrosslinked, middle of chain) + 0.000605 two disacharide linked murein units, tripeptide crosslinked tetrapeptide (A2pm->D-ala) (middle of chain) + 0.005381 two linked disacharide tetrapeptide murein units (uncrosslinked, middle of chain) + 0.005448 two disacharide linked murein units, tetrapeptide corsslinked tetrapeptide (A2pm->D-ala) (middle of chain) + 0.000673 three disacharide linked murein units (tetrapeptide crosslinked tetrapeptide (A2pm->D-ala) & tetrapeptide corsslinked tetrapeptide (A2pm->D-ala)) (middle of chain) -> 59.81 ADP + 58.8062 Phosphate + 0.7498 PPi + 59.81 H+ + Biomass | cytosol | - | - | -
Acetyl-CoA:glycine C-acetyltransferase | CoA + 2-Amino-acetoacetate -> Acetyl-CoA + Glycine | cytosol | 2.3.1.29 | - | -
Acetyl-CoA:maltose O-acetyltransferase | Acetyl-CoA + Maltose -> CoA + Acetyl-maltose | cytosol | 2.3.1.79 | - | -
dTDP-4-acetamido-4,6-dideoxy-D-glucose:2-oxoglutarate | CoA + 2-Oxoglutarate + H+ + dTDP-4-acetamido-4,6-dideoxy-D-glucose <-> Acetyl-CoA + L-Glutamate + dTDP-4-oxo-6-deoxy-D-glucose | cytosol | 2.6.1.33 | - | -
Acetyl-CoA:heparan-alpha-D-glucosaminide N-acetyltransferase | Acetyl-CoA + Heparan sulfate alpha-D-glucosaminide <-> CoA + Heparan sulfate N-acetyl-alpha-D-glucosaminide | cytosol | 2.3.1.78 | - | -
D-glucose O-acetyltransferase | Acetyl-CoA + D-Glucose -> CoA + 6-Acetyl-D-glucose | cytosol | 2.3.1.79 | - | -
Acetyl-CoA:histone acetyltransferase | Acetyl-CoA + Histone-L-lysine -> CoA + Acetylhistone | cytosol | 2.3.1.48 | - | -
10-Formyltetrahydrofolate:L-glutamate ligase (ADP-forming) | ATP + L-Glutamate + 10-Formyltetrahydrofolate -> ADP + Phosphate + H+ + 10-Formyl-THF-L-glutamate | cytosol | 6.3.2.12, 6.3.2.17 | - | -
10-Formyltetrahydrofolyl L-glutamate:L-glutamate gamma-ligase | ATP + L-Glutamate + 10-Formyl-THF-L-glutamate -> ADP + Phosphate + H+ + 10-Formyl-THF-polyglutamate | cytosol | 6.3.2.17 | - | -
Aromatic-amino-acid:2-oxoglutarate aminotransferase | L-Glutamate + Aromatic oxo acid -> 2-Oxoglutarate + 3 H+ + Aromatic amino acid | cytosol | 2.6.1.57 | - | -
4-Hydroxy-L-glutamate:2-oxoglutarate aminotransferase | 2-Oxoglutarate + 4-Hydroxy-L-glutamate <-> L-Glutamate + 4-Hydroxy-2-oxoglutarate | cytosol | 2.6.1.23, 2.6.1.1 | - | -
(5-Glutamyl)-peptide:amino-acid 5-glutamyltransferase | L-Glutamate + H+ + L-3-Cyanoalanine -> H2O + CO2 + gamma-Glutamyl-3-aminopropiononitrile | cytosol | 2.3.2.2 | - | -
(5-Glutamyl)-peptide:amino-acid 5-glutamyltransferase | H2O + R-S-Glutathione <-> L-Glutamate + R-S-Alanylglycine | cytosol | 2.3.2.2 | - | -
D-Lysine:2-oxoglutarate aminotransferase | 2-Oxoglutarate + D-Lysine <-> L-Glutamate + 2-Oxo-6-aminocaproate | cytosol | 2.6.1.21 | - | -
2-oxoglutarate synthase (rev) | CO2 + H+ + Succinyl-CoA + Reducedferredoxin <-> CoA + 2-Oxoglutarate + Oxidizedferredoxin | cytosol | 1.2.7.3 | - | -
rxn11732 | NADH + 2-Oxoglutarate + H+ -> NAD + 2-Hydroxyglutarate | cytosol | 1.1.1.95 | - | -
Reduced ferredoxin:H+ oxidoreductase | 2 Oxidizedferredoxin + H2 -> 2 H+ + 2 Reducedferredoxin | cytosol | 1.12.7.2 | - | -
Ferredoxin:NADP+ oxidoreductase | NADP + H+ + Reducedferredoxin <-> NADPH + Oxidizedferredoxin | cytosol | 1.18.1.2 | - | -
rxn05938 | CoA + Pyruvate + Oxidizedferredoxin -> CO2 + Acetyl-CoA + H+ + Reducedferredoxin | cytosol | 1.2.7.1 | - | -
2-oxobutanoate:ferredoxin 2-oxidoreductase (CoA-propionylating) | CoA + 2-Oxobutyrate + Oxidizedferredoxin <-> CO2 + H+ + Propionyl-CoA + Reducedferredoxin | cytosol | 1.2.7.1, 1.2.7.2 | - | -
Ferredoxin:NAD oxidoreductase | NADH + Oxidizedferredoxin -> NAD + H+ + Reducedferredoxin | cytosol | 1.18.1.3 | - | -
glycine-cleavage complex (lipoamide), mitochondrial | Glycine + H+ + Lipoamide <-> CO2 + S-aminomethyldihydrolipoamide | cytosol | 1.4.4.2 | - | -
glycine-cleavage system (lipoamide) irreversible, mitochondrial | Tetrahydrofolate + S-aminomethyldihydrolipoamide <-> NH3 + 5-10-Methylenetetrahydrofolate + Dihydrolipoamide | cytosol | 2.1.2.10 | - | -
5-Methyltetrahyfrofolate:(acceptor) oxidoreductase | 5-10-Methylenetetrahydrofolate + FADH2 <-> FAD + 5-Methyltetrahydrofolate | cytosol | 1.5.1.20, 1.7.99.5 | - | -
5,10-Methylenetetrahydrofolate:tRNA-UpsiC | 5-10-Methylenetetrahydrofolate + FADH2 + tRNA UpsiC -> FAD + Tetrahydrofolate + tRNA TpsiC | cytosol | 2.1.1.74 | - | -
5,6,7,8-Tetrahydrofolate:NAD+ oxidoreductase | NAD + Tetrahydrofolate -> NADH + 3 H+ + Folate | cytosol | 1.5.1.3 | - | -
5,6,7,8-Tetrahydrofolate:NADP+ oxidoreductase | NADP + Tetrahydrofolate -> NADPH + 3 H+ + Folate | cytosol | 1.5.1.3 | - | -
TMDSf | 5-10-Methylenetetrahydrofolate + dUMP + FMNH2 <-> FMN + Tetrahydrofolate + dTMP | cytosol | 2.1.1.45 | - | -
PDH2 | CoA + Pyruvate + FMN + H+ -> CO2 + Acetyl-CoA + FMNH2 | cytosol | 1.2.7.1 | - | -
Dihydrolipoamide:NAD+ oxidoreductase | NAD + Dihydrolipoamide <-> NADH + H+ + Lipoamide | cytosol | 1.8.1.4 | - | -
thiazole phosphate synthesis (xylulose 5-phosphate), yeast-specific | Glycine + H+ + L-Cysteine + D-Xylulose5-phosphate + O-Acetyl-L-homoserine -> 3 H2O + CO2 + NH3 + Pyruvate + Acetate + GABA + 4-Methyl-5--2-phosphoethyl-thiazole | cytosol | - | - | -
Cystathionine L-homocysteine-lyase (deaminating) | H2O + Cystathionine <-> NH3 + Pyruvate + Homocysteine | cytosol | 4.4.1.8 | - | -
4-oxalcitromalate aldolase | 4-oxalcitromalate <-> Pyruvate + Oxaloacetate | cytosol | 4.1.3.17 | - | -
rxn90005 | Pyruvate + TTP <-> Phosphoenolpyruvate + dTDP | cytosol | 2.7.1.40 | - | -
Acetate:citrate-(pro-3S)-lyase(thiol-form) ligase (AMP-forming) | ATP + Acetate + H+ + Citrate (pro-3S)-lyase (thiol form) <-> PPi + AMP + Citrate (pro-3S)-lyase (acetyl form) | cytosol | 6.2.1.22 | - | -
ATP:D-fructose 6-phosphotransferase | ATP + D-Fructose -> ADP + D-fructose-6-phosphate | cytosol | 2.7.1.1, 2.7.1.4 | - | -
CTP:D-fructose-6-phosphate 1-phosphotransferase | CTP + D-fructose-6-phosphate -> CDP + D-fructose-1,6-bisphosphate | cytosol | 2.7.1.11 | - | -
UTP:D-fructose-6-phosphate 1-phosphotransferase | UTP + D-fructose-6-phosphate -> UDP + D-fructose-1,6-bisphosphate | cytosol | 2.7.1.11 | - | -
ITP:D-fructose-6-phosphate 1-phosphotransferase | ITP + D-fructose-6-phosphate -> IDP + D-fructose-1,6-bisphosphate | cytosol | 2.7.1.11 | - | -
adentylate kinase (ITP) | AMP + ITP <-> ADP + IDP | cytosol | 2.7.4.3 | - | -
D-Glucose-6-phosphate ketol-isomerase | D-glucose-6-phosphate <-> D-fructose-6-phosphate | cytosol | 5.3.1.9 | - | -
Glycerophosphodiester glycerophosphohydrolase | H2O + Glycerophosphodiester -> Alcohol + Glycerol-3-phosphate | cytosol | 3.1.4.46 | - | -
thiol-containing-reductant:hydroperoxide oxidoreductase | H2O + Alcohol + R-S-S-R -> 2 RSH + ROOH | cytosol | 1.11.1.15 | - | -
thiol-containing-reductant:hydroperoxide oxidoreductase | 2 RSH + ROOH <-> H2O + ROH + R-S-S-R | cytosol | 1.11.1.15 | - | -
G3POA_BS | Glycerol-3-phosphate + 0.1 Palmitoyl-CoA + 0.03 strcoa + 0.03 Myristoyl-CoA + 0.07 fa11coa + 0.17 fa12coa + 0.01 fa1coa + 0.2 fa3coa + 0.34 fa4coa + 0.05 fa6coa <-> CoA + 0.01 1ag3p_BS | cytosol | 2.3.1.15 | - | -
glycerol-3-phosphate O-acyltransferase | Glycerol-3-phosphate + 0.1 Palmitoyl-CoA + 0.03 strcoa + 0.03 Myristoyl-CoA + 0.07 Iso-C17:0 CoA + 0.17 Anteiso-C17:0 CoA + 0.01 Iso-C14:0 CoA + 0.2 Iso-C15:0 CoA + 0.34 Anteiso-C15:0 CoA + 0.05 Iso-C16:0 CoA <-> CoA + 0.01 1ag3p_BS | cytosol | 2.3.1.15 | - | -
glycerol-3-phosphate acyltransferase (C12:0) | Glycerol-3-phosphate + Dodecanoyl-ACP -> ACP + 1-dodecanoyl-sn-glycerol 3-phosphate | cytosol | 2.3.1.15 | - | -
tetradecanoyl-ACP:[acyl-carrier-protein] transferase | CoA + Myristoyl-ACP <-> Myristoyl-CoA + ACP | cytosol | 2.3.1.1 | - | -
myristoyl-glycerol-3-phosphate O-acyltransferase | Glycerol-3-phosphate + Myristoyl-CoA -> CoA + 1-tetradecanoyl-sn-glycerol 3-phosphate | cytosol | 2.3.1.15 | - | -
1-tetradecanoyl-sn-glycerol 3-phosphate O-acyltransferase (n-C14:0) | Myristoyl-ACP + 1-tetradecanoyl-sn-glycerol 3-phosphate -> ACP + 1,2-ditetradecanoyl-sn-glycerol 3-phosphate | cytosol | 2.3.1.51 | - | -
1-tetradec-7-enoyl-sn-glycerol 3-phosphate O-acyltransferase (n-C14:1) | Tetradecenoyl-ACP + 1-tetradec-7-enoyl-sn-glycerol 3-phosphate <-> ACP + 1,2-ditetradec-7-enoyl-sn-glycerol 3-phosphate | cytosol | 2.3.1.51 | - | -
1-octadec-7-enoyl-sn-glycerol 3-phosphate O-acyltransferase (n-C18:1) | Octadecenoyl-ACP + 1-octadec-11-enoyl-sn-glycerol 3-phosphate <-> ACP + 1,2-dioctadec-11-enoyl-sn-glycerol 3-phosphate | cytosol | 2.3.1.51 | - | -
glycerol-3-phosphate acyltransferase (C14:1) | Glycerol-3-phosphate + Tetradecenoyl-ACP <-> ACP + 1-tetradec-7-enoyl-sn-glycerol 3-phosphate | cytosol | 2.3.1.15 | - | -
glycerol-3-phosphate acyltransferase (C18:1) | Glycerol-3-phosphate + Octadecenoyl-ACP <-> ACP + 1-octadec-11-enoyl-sn-glycerol 3-phosphate | cytosol | 2.3.1.15 | - | -
Lysophospholipase L1 (2-acylglycerophosphotidate, n-C18:1) (periplasm) | H2O + 1-octadec-11-enoyl-sn-glycerol 3-phosphate -> H+ + Glycerol-3-phosphate + octadecenoate | cytosol | 3.1.1.5 | - | -
glycerol-3-phosphate acyltransferase (C14:0) | Glycerol-3-phosphate + Myristoyl-ACP -> ACP + 1-tetradecanoyl-sn-glycerol 3-phosphate | cytosol | 2.3.1.15 | - | -
Lysophospholipase L1 (2-acylglycerophosphotidate, n-C14:0) (periplasm) | H2O + 1-tetradecanoyl-sn-glycerol 3-phosphate -> H+ + Glycerol-3-phosphate + Myristic acid | cytosol | 3.1.1.5 | - | -
glycerol-3-phosphate acyltransferase (C16:0) | Glycerol-3-phosphate + Palmitoyl-ACP -> ACP + 1-hexadecanoyl-sn-glycerol 3-phosphate | cytosol | 2.3.1.15 | - | -
1-hexadecanoyl-sn-glycerol 3-phosphate O-acyltransferase (n-C16:0) | Palmitoyl-ACP + 1-hexadecanoyl-sn-glycerol 3-phosphate -> ACP + 1,2-dihexadecanoyl-sn-glycerol 3-phosphate | cytosol | 2.3.1.51 | - | -
CDP-diacylglycerol synthetase (n-C16:0) | CTP + 1,2-dihexadecanoyl-sn-glycerol 3-phosphate <-> PPi + CDP-1,2-dihexadecanoylglycerol | cytosol | 2.7.7.41 | - | -
Phosphatidylserine syntase (n-C16:0) | L-Serine + CDP-1,2-dihexadecanoylglycerol -> CMP + H+ + phosphatidylserine dihexadecanoyl | cytosol | 2.7.8.8 | - | -
Phosphatidylserine decarboxylase (n-C16:0) | 2 H+ + phosphatidylserine dihexadecanoyl <-> CO2 + phosphatidylethanolamine dihexadecanoyl | cytosol | 4.1.1.65 | - | -
Lysophospholipase L1 (2-acylglycerophosphotidate, n-C16:0) (periplasm) | H2O + 1-hexadecanoyl-sn-glycerol 3-phosphate -> H+ + Glycerol-3-phosphate + Palmitate | cytosol | 3.1.1.5 | - | -
glycerol-3-phosphate acyltransferase (C16:1) | Glycerol-3-phosphate + Hexadecenoyl-ACP -> ACP + 1-hexadec-9-enoyl-sn-glycerol 3-phosphate | cytosol | 2.3.1.15 | - | -
1-hexadec-7-enoyl-sn-glycerol 3-phosphate O-acyltransferase (n-C16:1) | Hexadecenoyl-ACP + 1-hexadec-9-enoyl-sn-glycerol 3-phosphate -> ACP + 1,2-dihexadec-9-enoyl-sn-glycerol 3-phosphate | cytosol | 2.3.1.51 | - | -
CDP-diacylglycerol synthetase (n-C16:1) | CTP + 1,2-dihexadec-9-enoyl-sn-glycerol 3-phosphate <-> PPi + CDP-1,2-dihexadec-9-enoylglycerol | cytosol | 2.7.7.41 | - | -
Phosphatidylserine syntase (n-C16:1) | L-Serine + CDP-1,2-dihexadec-9-enoylglycerol -> CMP + H+ + phosphatidylserine dihexadec-9-enoyl | cytosol | 2.7.8.8 | - | -
Phosphatidylserine decarboxylase (n-C16:1) | 2 H+ + phosphatidylserine dihexadec-9-enoyl <-> CO2 + phosphatidylethanolamine dihexadec-9enoyl | cytosol | 4.1.1.65 | - | -
Lysophospholipase L1 (2-acylglycerophosphotidate, n-C16:1) (periplasm) | H2O + 1-hexadec-9-enoyl-sn-glycerol 3-phosphate -> H+ + Glycerol-3-phosphate + hexadecenoate | cytosol | 3.1.1.5 | - | -
glycerol-3-phosphate acyltransferase (C18:0) | Glycerol-3-phosphate + Octadecanoyl-ACP -> ACP + 1-octadecanoyl-sn-glycerol 3-phosphate | cytosol | 2.3.1.15 | - | -
1-octadecanoyl-sn-glycerol 3-phosphate O-acyltransferase (n-C18:0) | Octadecanoyl-ACP + 1-octadecanoyl-sn-glycerol 3-phosphate -> ACP + 1,2-dioctadecanoyl-sn-glycerol 3-phosphate | cytosol | 2.3.1.51 | - | -
CDP-diacylglycerol synthetase (n-C18:0) | CTP + 1,2-dioctadecanoyl-sn-glycerol 3-phosphate <-> PPi + CDP-1,2-dioctadecanoylglycerol | cytosol | 2.7.7.41 | - | -
Phosphatidylserine syntase (n-C18:0) | L-Serine + CDP-1,2-dioctadecanoylglycerol -> CMP + H+ + phosphatidylserine dioctadecanoyl | cytosol | 2.7.8.8 | - | -
Phosphatidylserine decarboxylase (n-C18:0) | 2 H+ + phosphatidylserine dioctadecanoyl <-> CO2 + phosphatidylethanolamine dioctadecanoyl | cytosol | 4.1.1.65 | - | -
Lysophospholipase L1 (2-acylglycerophosphotidate, n-C18:0) (periplasm) | H2O + 1-octadecanoyl-sn-glycerol 3-phosphate -> H+ + Glycerol-3-phosphate + ocdca | cytosol | 3.1.1.5 | - | -
palmitoyl-glycerol-3-phosphate O-acyltransferase | Glycerol-3-phosphate + Palmitoyl-CoA -> CoA + 1-hexadecanoyl-sn-glycerol 3-phosphate | cytosol | 2.3.1.15 | - | -
palmitoyl-1-acylglycerol-3-phosphate O-acyltransferase | Palmitoyl-CoA + 1-hexadecanoyl-sn-glycerol 3-phosphate -> CoA + 1,2-dihexadecanoyl-sn-glycerol 3-phosphate | cytosol | 2.3.1.51 | - | -
isoheptadecanoyl-glycerol-3-phosphate O-acyltransferase | Glycerol-3-phosphate + fa11coa -> CoA + 1-isoheptadecanoyl-sn-glycerol 3-phosphate | cytosol | 2.3.1.15 | - | -
isoheptadecanoyl-1-acylglycerol-3-phosphate O-acyltransferase | fa11coa + 1-isoheptadecanoyl-sn-glycerol 3-phosphate -> CoA + 1,2-diisoheptadecanoyl-sn-glycerol 3-phosphate | cytosol | 2.3.1.51 | - | -
isoheptadecanoyl-phosphatidate cytidylyltransferase | CTP + 1,2-diisoheptadecanoyl-sn-glycerol 3-phosphate <-> PPi + CDP-1,2-diisoheptadecanoylglycerol | cytosol | 2.7.7.41 | - | -
isoheptadecanoyl-CDPdiacylglycerol-serine O-phosphatidyltransferase | L-Serine + CDP-1,2-diisoheptadecanoylglycerol -> CMP + H+ + Diisoheptadecanoylphosphatidylserine | cytosol | 2.7.8.8 | - | -
anteisoheptadecanoyl-glycerol-3-phosphate O-acyltransferase | Glycerol-3-phosphate + fa12coa -> CoA + 1-anteisoheptadecanoyl-sn-glycerol 3-phosphate | cytosol | 2.3.1.15 | - | -
anteisoheptadecanoyl-1-acylglycerol-3-phosphate O-acyltransferase | fa12coa + 1-anteisoheptadecanoyl-sn-glycerol 3-phosphate -> CoA + 1,2-dianteisoheptadecanoyl-sn-glycerol 3-phosphate | cytosol | 2.3.1.51 | - | -
anteisoheptadecanoyl-phosphatidate cytidylyltransferase | CTP + 1,2-dianteisoheptadecanoyl-sn-glycerol 3-phosphate <-> PPi + CDP-1,2-dianteisoheptadecanoylglycerol | cytosol | 2.7.7.41 | - | -
anteisoheptadecanoyl-CDPdiacylglycerol-serine O-phosphatidyltransferase | L-Serine + CDP-1,2-dianteisoheptadecanoylglycerol -> CMP + H+ + Dianteisoheptadecanoylphosphatidylserine | cytosol | 2.7.8.8 | - | -
isotetradecanoyl-glycerol-3-phosphate O-acyltransferase | Glycerol-3-phosphate + fa1coa -> CoA + 1-isotetradecanoyl-sn-glycerol 3-phosphate | cytosol | 2.3.1.15 | - | -
isotetradecanoyl-1-acylglycerol-3-phosphate O-acyltransferase | fa1coa + 1-isotetradecanoyl-sn-glycerol 3-phosphate -> CoA + 1,2-diisotetradecanoyl-sn-glycerol 3-phosphate | cytosol | 2.3.1.51 | - | -
isotetradecanoyl-phosphatidate cytidylyltransferase | CTP + 1,2-diisotetradecanoyl-sn-glycerol 3-phosphate <-> PPi + CDP-1,2-diisotetradecanoylglycerol | cytosol | 2.7.7.41 | - | -
isotetradecanoyl-CDPdiacylglycerol-serine O-phosphatidyltransferase | L-Serine + CDP-1,2-diisotetradecanoylglycerol -> CMP + H+ + Diisotetradecanoylphosphatidylserine | cytosol | 2.7.8.8 | - | -
isopentadecanoyl-glycerol-3-phosphate O-acyltransferase | Glycerol-3-phosphate + fa3coa -> CoA + 1-isopentadecanoyl-sn-glycerol 3-phosphate | cytosol | 2.3.1.15 | - | -
isopentadecanoyl-1-acylglycerol-3-phosphate O-acyltransferase | fa3coa + 1-isopentadecanoyl-sn-glycerol 3-phosphate -> CoA + 1,2-diisopentadecanoyl-sn-glycerol 3-phosphate | cytosol | 2.3.1.51 | - | -
isopentadecanoyl-phosphatidate cytidylyltransferase | CTP + 1,2-diisopentadecanoyl-sn-glycerol 3-phosphate <-> PPi + CDP-1,2-diisopentadecanoylglycerol | cytosol | 2.7.7.41 | - | -
isopentadecanoyl-CDPdiacylglycerol-serine O-phosphatidyltransferase | L-Serine + CDP-1,2-diisopentadecanoylglycerol -> CMP + H+ + Diisopentadecanoylphosphatidylserine | cytosol | 2.7.8.8 | - | -
anteisopentadecanoyl-glycerol-3-phosphate O-acyltransferase | Glycerol-3-phosphate + fa4coa -> CoA + 1-anteisopentadecanoyl-sn-glycerol 3-phosphate | cytosol | 2.3.1.15 | - | -
anteisopentadecanoyl-1-acylglycerol-3-phosphate O-acyltransferase | fa4coa + 1-anteisopentadecanoyl-sn-glycerol 3-phosphate -> CoA + 1,2-dianteisopentadecanoyl-sn-glycerol 3-phosphate | cytosol | 2.3.1.51 | - | -
anteisopentadecanoyl-phosphatidate cytidylyltransferase | CTP + 1,2-dianteisopentadecanoyl-sn-glycerol 3-phosphate <-> PPi + CDP-1,2-dianteisopentadecanoylglycerol | cytosol | 2.7.7.41 | - | -
anteisopentadecanoyl-CDPdiacylglycerol-serine O-phosphatidyltransferase | L-Serine + CDP-1,2-dianteisopentadecanoylglycerol -> CMP + H+ + Dianteisopentadecanoylphosphatidylserine | cytosol | 2.7.8.8 | - | -
isohexadecanoyl-glycerol-3-phosphate O-acyltransferase | Glycerol-3-phosphate + fa6coa -> CoA + 1-isohexadecanoyl-sn-glycerol 3-phosphate | cytosol | 2.3.1.15 | - | -
isohexadecanoyl-1-acylglycerol-3-phosphate O-acyltransferase | fa6coa + 1-isohexadecanoyl-sn-glycerol 3-phosphate -> CoA + 1,2-diisohexadecanoyl-sn-glycerol 3-phosphate | cytosol | 2.3.1.51 | - | -
isohexadecanoyl-phosphatidate cytidylyltransferase | CTP + 1,2-diisohexadecanoyl-sn-glycerol 3-phosphate <-> PPi + CDP-1,2-diisohexadecanoylglycerol | cytosol | 2.7.7.41 | - | -
isohexadecanoyl-CDPdiacylglycerol-serine O-phosphatidyltransferase | L-Serine + CDP-1,2-diisohexadecanoylglycerol -> CMP + H+ + Diisohexadecanoylphosphatidylserine | cytosol | 2.7.8.8 | - | -
fatty-acid-CoA ligase (octadecanoate transport via vectoral Co-A coupling) | ATP + CoA + H+ + ocdca -> PPi + AMP + strcoa | cytosol | 6.2.1.3 | - | -
stearoyl-1-acylglycerol-3-phosphate O-acyltransferase | strcoa + 1-octadecanoyl-sn-glycerol 3-phosphate -> CoA + 1,2-dioctadecanoyl-sn-glycerol 3-phosphate | cytosol | 2.3.1.51 | - | -
fatty-acid-CoA ligase (hexadecenoate transport via vectoral Co-A coupling) | ATP + CoA + H+ + hexadecenoate -> PPi + AMP + Hexadecenoyl-CoA | cytosol | 6.2.1.3 | - | -
myristoyl-1-acylglycerol-3-phosphate O-acyltransferase | Myristoyl-CoA + 1-tetradecanoyl-sn-glycerol 3-phosphate -> CoA + 1,2-ditetradecanoyl-sn-glycerol 3-phosphate | cytosol | 2.3.1.51 | - | -
CDP-diacylglycerol synthetase (n-C14:0) | CTP + 1,2-ditetradecanoyl-sn-glycerol 3-phosphate <-> PPi + CDP-1,2-ditetradecanoylglycerol | cytosol | 2.7.7.41 | - | -
Phosphatidylserine syntase (n-C14:0) | L-Serine + CDP-1,2-ditetradecanoylglycerol -> CMP + H+ + phosphatidylserine ditetradecanoyl | cytosol | 2.7.8.8 | - | -
Phosphatidylserine decarboxylase (n-C14:0) | 2 H+ + phosphatidylserine ditetradecanoyl <-> CO2 + phosphatidylethanolamine ditetradecanoyl | cytosol | 4.1.1.65 | - | -
fatty-acid-CoA ligase (octadecenoate transport via vectoral Co-A coupling) | ATP + CoA + H+ + octadecenoate -> PPi + AMP + Octadecenoyl-CoA | cytosol | 6.2.1.3 | - | -
Lysophospholipase L1 (2-acylglycerophosphotidate, n-C14:1) (periplasm) | H2O + 1-tetradec-7-enoyl-sn-glycerol 3-phosphate -> H+ + Glycerol-3-phosphate + tetradecenoate | cytosol | 3.1.1.5 | - | -
fatty-acid-CoA ligase (tetradecenoate transport via vectoral Co-A coupling) | ATP + CoA + H+ + tetradecenoate -> PPi + AMP + Tetradecenoyl-CoA | cytosol | 6.2.1.3 | - | -
CDP-diacylglycerol synthetase (n-C18:1) | CTP + 1,2-dioctadec-11-enoyl-sn-glycerol 3-phosphate <-> PPi + CDP-1,2-dioctadec-11-enoylglycerol | cytosol | 2.7.7.41 | - | -
Phosphatidylserine syntase (n-C18:1) | L-Serine + CDP-1,2-dioctadec-11-enoylglycerol -> CMP + H+ + phosphatidylserine dioctadec-11-enoyl | cytosol | 2.7.8.8 | - | -
Phosphatidylserine decarboxylase (n-C18:1) | 2 H+ + phosphatidylserine dioctadec-11-enoyl <-> CO2 + phosphatidylethanolamine dioctadec-11-enoyl | cytosol | 4.1.1.65 | - | -
CDP-diacylglycerol synthetase (n-C14:1) | CTP + 1,2-ditetradec-7-enoyl-sn-glycerol 3-phosphate <-> PPi + CDP-1,2-ditetradec-7-enoylglycerol | cytosol | 2.7.7.41 | - | -
Phosphatidylserine syntase (n-C14:1) | L-Serine + CDP-1,2-ditetradec-7-enoylglycerol -> CMP + H+ + phosphatidylserine ditetradec-7-enoyl | cytosol | 2.7.8.8 | - | -
Phosphatidylserine decarboxylase (n-C14:1) | 2 H+ + phosphatidylserine ditetradec-7-enoyl <-> CO2 + phosphatidylethanolamine ditetradec-7-enoyl | cytosol | 4.1.1.65 | - | -
1-tetradecanoyl-sn-glycerol 3-phosphate O-acyltransferase (n-C12:0) | Dodecanoyl-ACP + 1-dodecanoyl-sn-glycerol 3-phosphate -> ACP + 1,2-didodecanoyl-sn-glycerol 3-phosphate | cytosol | 2.3.1.51 | - | -
CDP-diacylglycerol synthetase (n-C12:0) | CTP + 1,2-didodecanoyl-sn-glycerol 3-phosphate <-> PPi + CDP-1,2-didodecanoylglycerol | cytosol | 2.7.7.41 | - | -
Phosphatidylserine syntase (n-C12:0) | L-Serine + CDP-1,2-didodecanoylglycerol -> CMP + H+ + phosphatidylserine didodecanoyl | cytosol | 2.7.8.8 | - | -
Phosphatidylserine decarboxylase (n-C12:0) | 2 H+ + phosphatidylserine didodecanoyl <-> CO2 + phosphatidylethanolamine didodecanoyl | cytosol | 4.1.1.65 | - | -
Lysophospholipase L1 (2-acylglycerophosphotidate, n-C12:0) (periplasm) | H2O + 1-dodecanoyl-sn-glycerol 3-phosphate -> H+ + Glycerol-3-phosphate + ddca | cytosol | 3.1.1.5 | - | -
fatty-acid-CoA ligase (dodecanoate transport via vectoral Co-A coupling) | ATP + CoA + H+ + ddca -> PPi + AMP + Lauroyl-CoA | cytosol | 6.2.1.3 | - | -
Glycerone phosphate phosphohydrolase (alkaline optimum) | H2O + Glycerone-phosphate -> Phosphate + H+ + Glycerone | cytosol | 3.1.3.1 | - | -
sn-Glycero-3-phospho-1-inositol glycerophosphohydrolase | H2O + sn-glycero-3-Phospho-1-inositol -> Glycerol-3-phosphate + L-Inositol | cytosol | 3.1.4.44, 3.1.4.46 | - | -
S-(5-deoxy-D-ribos-5-yl)-L-homocysteine homocysteine-lyase | H2O + S-Ribosylhomocysteine -> D-Ribose + Homocysteine | cytosol | 4.4.1.21 | - | -
N-D-ribosylpurine ribohydrolase | H2O + Nebularine <-> D-Ribose + Purine | cytosol | 3.2.2.1 | - | -
Purine nucleoside:orthophosphate ribosyltransferase | Phosphate + H+ + Nebularine <-> Purine + Ribose 1-phosphate | cytosol | 2.4.2.1 | - | -
Pyrimidine-nucleoside:orthophosphate alpha-D-ribosyltransferase | Phosphate + N-D-Ribosylpyrimidine <-> Pyrimidine + Ribose 1-phosphate | cytosol | 2.4.2.2 | - | -
Lactose 6-phosphate galactohydrolase | H2O + Lactose-6-phosphate -> Phosphate + H+ + LACT | cytosol | 3.2.1.23 | - | -
Lactose galactohydrolase | H2O + LACT -> D-Glucose + Galactose | cytosol | 3.2.1.108, 3.2.1.23 | - | -
beta-glucosidase (methyl-alpha-D-glucoside) | H2O + alpha-Methyl-D-glucoside <-> D-Glucose + Methanol | cytosol | 3.2.1.21 | - | -
beta-glucosidase | H2O + beta-Methylglucoside <-> D-Glucose + Methanol | cytosol | 3.2.1.21 | - | -
Protein-L-glutamate-O4-methyl-ester acylhydrolase | H2O + Protein glutamate methyl ester <-> H+ + Methanol + Protein glutamate | cytosol | 3.1.1.61 | - | -
S-Adenosyl-L-methionine:protein-L-glutamate O-methyltransferase | S-Adenosyl-L-methionine + Protein glutamate -> S-Adenosyl-homocysteine + Protein glutamate methyl ester | cytosol | 2.1.1.80 | - | -
CTP:Sedoheptulose 7-phosphate 1-phosphotransferase | CTP + Sedoheptulose7-phosphate -> CDP + Sedoheptulose 1,7-bisphosphate | cytosol | 2.7.1.11 | - | -
UTP:Sedoheptulose 7-phosphate 1-phosphotransferase | UTP + Sedoheptulose7-phosphate -> UDP + Sedoheptulose 1,7-bisphosphate | cytosol | 2.7.1.11 | - | -
ITP:Sedoheptulose 7-phosphate 1-phosphotransferase | ITP + Sedoheptulose7-phosphate -> IDP + Sedoheptulose 1,7-bisphosphate | cytosol | 2.7.1.11 | - | -
succinyl-CoA:3-hydroxy-3-methylglutarate CoA-transferase | Succinyl-CoA + Meglutol <-> Succinate + HMG-CoA | cytosol | 2.8.3.13 | - | -
Pyrimidine-5'-nucleotide phosphoribo(deoxyribo)hydrolase | H2O + Pyrimidine 5'-nucleotide -> 3 H+ + ribose-5-phosphate + Pyrimidine | cytosol | 3.2.2.10 | - | -
D-Sedoheptulose-7-phosphate:thiamin diphosphate | TPP + Sedoheptulose7-phosphate <-> ribose-5-phosphate + 2-(1,2-Dihydroxyethyl)-TPP | cytosol | 2.2.1.1 | - | -
D-xylulose-5-phosphate:thiamin diphosphate | TPP + D-Xylulose5-phosphate <-> Glyceraldehyde3-phosphate + 2-(1,2-Dihydroxyethyl)-TPP | cytosol | 2.2.1.1, 2.2.1.3 | - | -
Shikimate:NADP+ 5-oxidoreductase | NADPH + H+ + 5-Dehydroshikimate -> NADP + Shikimate | cytosol | 1.1.1.25 | - | -
Allantoin amidohydrolase | H2O + Allantoin -> H+ + Allantoate | cytosol | 3.5.2.5 | - | -
2-Acyl-sn-glycero-3-phosphocholine acylhydrolase | H2O + 3-Lysolecithin -> Carboxylic acid + H+ + Glycerophosphocholine | cytosol | 3.1.1.5 | - | -
D-O-Phosphoserine phosphohydrolase | H2O + D-O-Phosphoserine -> Phosphate + H+ + D-Serine | cytosol | 3.1.3.3 | - | -
2-Propyn-1-al:NAD+ oxidoreductase | H2O + NAD + 2-Propyn-1-al -> NADH + 2 H+ + Propynoate | cytosol | 1.2.1.3 | - | -
2-Acetolactate carboxy-lyase | H+ + ALCTT <-> CO2 + ACTN | cytosol | 4.1.1.5 | - | -
dTDPglucose 4-epimerase | dTDPglucose <-> dTDP-galactose | cytosol | 5.1.3.2 | - | -
3'-Ribonucleotide phosphohydrolase | H2O + 3'-Ribonucleotide -> Phosphate + H+ + Ribonucleoside | cytosol | 3.1.3.6 | - | -
Nucleoside-2',3'-cyclic-phosphate 3'-nucleotidohydrolase | H2O + 2',3'-Cyclic nucleotide -> Nucleoside 3'-phosphate | cytosol | 3.1.4.16 | - | -
Galactosylglycerol galactohydrolase | H2O + Galactosylglycerol -> Glycerol + Galactose | cytosol | 3.2.1.23 | - | -
(S,S)-Butane-2,3-diol:NAD+ oxidoreductase | NAD + (S,S)-2,3-Butanediol <-> NADH + H+ + (S)-Acetoin | cytosol | 1.1.1.76 | - | -
N-Acetylmuramoyl-Ala amidohydrolase | H2O + N-Acetylmuramoyl-Ala <-> L-Alanine + N-Acetyl-D-muramoate | cytosol | 3.5.1.28 | - | -
g-glutamyltransferase | L-Alanine + GSH <-> Cys-Gly + 5-L-Glutamyl-L-alanine | cytosol | 2.3.2.2 | - | -
N-Acetylmuramoyl-Ala amidohydrolase | H2O + N-Acetylmuramoyl-Ala <-> L-Alanine + N-Acetylmuramate | cytosol | 3.5.1.28 | - | -
Trihexosylceramide N-acetylhexosaminohydrolase | H2O + Globoside -> N-Acetyl-D-chondrosamine + Trihexosylceramide | cytosol | 3.2.1.52 | - | -
3-Phospho-D-erythronate hydro-lyase | 3-Phospho-D-erythronate <-> H2O + Phosphoenol-4-deoxy-3-tetrulosonate | cytosol | 4.2.1.11 | - | -
(S)-4-Amino-5-oxopentanoate:NADP+ 5-oxidoreductase | NADP + Phosphate + L-Glutamate1-semialdehyde <-> NADPH + L-Glutamyl 1-phosphate | cytosol | 1.2.1.41 | - | -
Androstan-3alpha,17beta-diol:NAD+ oxidoreductase | NADH + H+ + Androstanolone -> NAD + Androstan-3alpha,17beta-diol | cytosol | 1.1.1.53 | - | -
Glycoprotein-N-acetyl-D-glucosaminyl-phospho-D-mannose | H2O + Glycoprotein N-acetyl-D-glucosaminyl-phospho-D-mannose -> N-Acetyl-D-glucosamine + Glycoprotein phospho-D-mannose | cytosol | 3.1.4.45 | - | -
beta-D-Galactopyranosyl-(13)-N-acetyl-D-hexosamine:phosphate | Phosphate + H+ + Lacto-N-biose <-> N-Acetyl-D-glucosamine + D-Galactose 1-phosphate | cytosol | 2.4.1.211 | - | -
1-(1-Alkenyl)-sn-glycero-3-phosphocholine acylhydrolase | H2O + 1-Alkenylglycerophosphocholine -> H+ + Glycerophosphocholine + Alkenate | cytosol | 3.1.1.5 | - | -
UDPgalactose:beta-D-galactosyl-1,4-N-acetyl-D-glucosamine | UDP-galactose + N-Acetyllactosamine <-> UDP + alpha-D-Galactosyl-1,3-beta-D-galactosyl-1,4-N-acetyl-D-glucosamine | cytosol | 2.4.1.87 | - | -
UDPgalactose:beta-D-galactosyl-beta-1,4-N-acetyl-D-glucosaminyl- | UDP-galactose + beta-D-Galactosyl-beta-1,4-N-acetyl-D-glucosaminylglycopeptide <-> UDP + alpha-D-Galactosyl-1,3-D-galactosylbeta-1,4-N-acetyglucosaminyl- glycopeptide | cytosol | 2.4.1.87 | - | -
ATP:L-methione S-adenosyltransferase | H2O + ATP + Selenomethionine <-> Phosphate + PPi + Se-Adenosylselenomethionine | cytosol | 2.5.1.6 | - | -
dTDP-6-deoxy-L-mannose:NADP+ 4-oxidoreductase | NADPH + H+ + GDP-4-oxo-L-rhamnose -> NADP + GDP-L-rhamnose | cytosol | 1.1.1.133 | - | -
rxn03282 | NAD + 5beta-Cholestane-3alpha,7alpha,26-triol <-> NADH + H+ + 3alpha,7alpha-Dihydroxy-5beta-cholestan-26-al | cytosol | 1.1.1.1 | - | -
3alpha,7alpha-Dihydroxy-5beta-cholestan-26-al:NAD+ oxidoreductase | H2O + NAD + 3alpha,7alpha-Dihydroxy-5beta-cholestan-26-al -> NADH + 2 H+ + 3alpha,7alpha-Dihydroxy-5beta-cholestanate | cytosol | 1.2.1.3 | - | -
Selenocystathionine Lysteine-lyase (deaminating) | H2O + Selenocystathionine <-> NH3 + 2-Oxobutyrate + Selenocysteine | cytosol | 4.4.1.1 | - | -
Se-Adenosylselenohomocysteine hydrolase | H2O + Se-Adenosylselenohomocysteine <-> Adenosine + Selenohomocysteine | cytosol | 3.3.1.1 | - | -
Bilirubin beta-diglucuronide glucuronosohydrolase | 2 H2O + 4 H+ + Bilirubin-bisglucuronoside -> 2 Glucuronate + D-Urobilinogen | cytosol | 3.2.1.31 | - | -
Bilirubin beta-diglucuronide glucuronosohydrolase | 2 H2O + 6 H+ + Bilirubin-bisglucuronoside + Donor <-> 2 Glucuronate + D-Urobilinogen + Oxidized donor | cytosol | 1.-.-.-, 3.2.1.31 | - | -
Undecaprenyl-diphospho-N-acetylmuramoyl-(N-acetylglucosamine)- | ATP + NH3 + Undecaprenyl-diphospho-N-acetylmuramoyl--N-acetylglucosamine-L-ala-D-glu-meso-2-6-diaminopimeloyl-D-ala-D-ala -> ADP + Phosphate + H+ + Undecaprenyl-diphospho-N-acetylmuramoyl-(N-acetylglucosamine)-L-alanyl-D-glutaminyl-meso-2,6-diaminopimeloyl-D-alanyl-D-alanine | cytosol | 6.3.1.2 | - | -
Gal-beta1->3GalNAc-beta1->4Gal-beta1->4Glc-beta1->1'Cer | H2O + GA1 -> Galactose + GA2 | cytosol | 3.2.1.23 | - | -
beta-D-Galactosyl-1,4-beta-D-glucosylceramide | H2O + GA2 -> N-Acetyl-D-chondrosamine + LacCer | cytosol | 3.2.1.52 | - | -
rxn03548 | trans-3-Chloro-2-propene-1-ol -> 2 H+ + 3-Chloroallyl aldehyde | cytosol | 1.1.1.1 | - | -
ADPglucose:sn-glycerol-3-phosphate 2-beta-D-glucosyltransferase | H2O + 3-Chloroallyl aldehyde -> 3 H+ + cis-3-Chloroacrylic acid | cytosol | 1.2.1.3 | - | -
rxn03549 | cis-3-Chloro-2-propene-1-ol -> 2 H+ + 3-Chloroallyl aldehyde | cytosol | 1.1.1.1 | - | -
trans-hexaprenyltranstransferase | Isopentenyldiphosphate + all-trans-Hexaprenyl diphosphate -> PPi + all-trans-Heptaprenyl diphosphate | cytosol | 2.5.1.30 | - | -
UDPMurAc(oyl-L-Ala-D-gamma-Glu-L-Lys-D-Ala-D-Ala):undecaprenyl- | Undecaprenylphosphate + UDP-N-acetylmuramoyl-L-alanyl-D-glutamyl-L-lysyl-D-alanyl-D-alanine <-> UMP + N-acetylmuramoyl-L-alanyl-D-glutamyl-L-lysyl-D-alanyl-D-alanine-diphosphoundecaprenol | cytosol | 2.7.8.13 | - | -
UDP-N-acetylglucosamine-N-acetylmuramyl-(pentapeptide)pyrophosphoryl-undecaprenol N-acetylglucosamine transferase | UDP-N-acetylglucosamine + N-acetylmuramoyl-L-alanyl-D-glutamyl-L-lysyl-D-alanyl-D-alanine-diphosphoundecaprenol <-> UDP + Undecaprenyl-diphospho-N-acetylmuramoyl-(N-acetylglucosamine)-L-alanyl-D-glutamyl-L-lysyl-D-alanyl-D-alanine | cytosol | 2.4.1.227 | - | -
Undecaprenyl-diphospho-N-acetylmuramoyl-(N-acetylglucosamine)- | ATP + NH3 + Undecaprenyl-diphospho-N-acetylmuramoyl-(N-acetylglucosamine)-L-alanyl-D-glutamyl-L-lysyl-D-alanyl-D-alanine -> ADP + Phosphate + H+ + Undecaprenyl-diphospho-N-acetylmuramoyl-(N-acetylglucosamine)-L-alanyl-D-glutaminyl-L-lysyl-D-alanyl-D-alanine | cytosol | 6.3.1.2 | - | -
(R)-2-Hydroxyacid:NADP+ oxidoreductase | NADP + (S)-3-Sulfolactate <-> NADPH + H+ + 3-Sulfopyruvate | cytosol | 1.1.1.272 | - | -
nitric oxide, NAD(P)H2:oxygen oxidoreductase | NADH + 2 O2 + 2 NO -> NAD + H+ + 2 Nitrate | cytosol | 1.14.12.17 | - | -
nitric oxide, NADPH2:oxygen oxidoreductase | NADPH + 2 O2 + 2 NO -> NADP + H+ + 2 Nitrate | cytosol | 1.14.12.17 | - | -
L-serine:NADP+ 3-oxidoreductase | NADPH + H+ + 2-Aminomalonate semialdehyde -> NADP + L-Serine | cytosol | 1.1.1.276 | - | -
Phosphatidylserine syntase (Ecoli) | L-Serine + CDP-diacylglycerol -> CMP + phosphatidylserine (Ecoli) | cytosol | 2.7.8.8 | - | -
Phosphatidylserine decarboxylase (Ecoli) | H+ + phosphatidylserine (Ecoli) -> CO2 + Phosphatidylethanolamine (Ecoli) | cytosol | 4.1.1.65 | - | -
CoA:NADP+ oxidoreductase | NADPH + H+ + CoA-disulfide -> NADP + 2 CoA | cytosol | 1.8.1.14 | - | -
di-trans,poly-cis-decaprenyl-diphosphate:isopentenyl-diphosphate | Isopentenyldiphosphate + all trans Decaprenyl diphosphate -> PPi + Bactoprenyl diphosphate | cytosol | 2.5.1.31 | - | -
murein polymerizing transglycosylase 2 (three linked units) | Undecaprenyl-diphospho-N-acetylmuramoyl--N-acetylglucosamine-L-ala-D-glu-meso-2-6-diaminopimeloyl-D-ala-D-ala + two linked disacharide pentapeptide murein units (uncrosslinked, middle of chain) <-> Bactoprenyl diphosphate + three linked disacharide pentapeptide murein units (uncrosslinked, middle of chain) | cytosol | - | - | -
murein crosslinking transpeptidase 1A:(A2pm->D-ala) (periplasm) | three linked disacharide pentapeptide murein units (uncrosslinked, middle of chain) <-> 2 D-Alanine + three disacharide linked murein units (pentapeptide crosslinked tetrapeptide (A2pm->D-ala) tetrapeptide corsslinked tetrapeptide (A2pm->D-ala)) (middle of chain) | cytosol | - | - | -
murein D,D-carboxypeptidase (murein5px4p) (periplasm) | H2O + two disacharide linked murein units, pentapeptide crosslinked tetrapeptide (A2pm->D-ala) (middle of chain) <-> D-Alanine + two disacharide linked murein units, tetrapeptide corsslinked tetrapeptide (A2pm->D-ala) (middle of chain) | cytosol | 3.4.16.4 | - | -
murein D,D-carboxypeptidase (murein5px4px4p) (periplasm) | H2O + three disacharide linked murein units (pentapeptide crosslinked tetrapeptide (A2pm->D-ala) tetrapeptide corsslinked tetrapeptide (A2pm->D-ala)) (middle of chain) <-> D-Alanine + three disacharide linked murein units (tetrapeptide crosslinked tetrapeptide (A2pm->D-ala) & tetrapeptide corsslinked tetrapeptide (A2pm->D-ala)) (middle of chain) | cytosol | 3.4.16.4 | - | -
murein D,D-carboxypeptidase (murein5p5p) (periplasm) | H2O + two linked disacharide pentapeptide murein units (uncrosslinked, middle of chain) <-> D-Alanine + two linked disacharide pentapeptide and tetrapeptide murein units (uncrosslinked, middle of chain) | cytosol | 3.4.16.4 | - | -